Organism: Hephaestia caeni. Proteins placed by automatic annotation (unreviewed entries).

Sub-pathway: FMN from riboflavin (ATP route)
Step 1 of 1: riboflavin kinase (EC 2.7.1.26); FAD synthase (EC 2.7.7.2). Genes: DFR49_3434 (A0A397NMF6)
  riboflavin + ATP = FMN + ADP + H(+) [RHEA:14357]
  FMN + ATP + H(+) = FAD + diphosphate [RHEA:17237]

Pathway: FMN biosynthesis (cofactor biosynthesis) in Hephaestia caeni.
